N-acetylmuramate degradation in Pseudonocardia ammonioxydans

Class: Amino-sugar metabolism. Proteins placed by automatic annotation (unreviewed entries).

Member: N-acetylmuramic acid 6-phosphate etherase (EC 4.2.1.126). Genes: murQ (SAMN05216207_103053, A0A1I5EDZ9)
  N-acetyl-D-muramate 6-phosphate + H2O = N-acetyl-D-glucosamine 6-phosphate + (R)-lactate [RHEA:26410]
